Cytoskeleton organisation > microtubular network > microtubule Tubulin heterodimer formation > gamma-Tubulin Ring Complex (gamma-TuRC)
Helianthus annuus, MapMan bin assignment (PLAZA 5.0)

Identifier: 20.1.2.1
Parent bin: Cytoskeleton organisation > microtubular network > microtubule Tubulin heterodimer formation
Child terms with annotated genes: Cytoskeleton organisation > microtubular network > microtubule Tubulin heterodimer formation > gamma-Tubulin Ring Complex (gamma-TuRC) > gamma tubulin component TUG1 (3); Cytoskeleton organisation > microtubular network > microtubule Tubulin heterodimer formation > gamma-Tubulin Ring Complex (gamma-TuRC) > component GCP2 (3); Cytoskeleton organisation > microtubular network > microtubule Tubulin heterodimer formation > gamma-Tubulin Ring Complex (gamma-TuRC) > component GCP3 (2); Cytoskeleton organisation > microtubular network > microtubule Tubulin heterodimer formation > gamma-Tubulin Ring Complex (gamma-TuRC) > component GCP4 (2); Cytoskeleton organisation > microtubular network > microtubule Tubulin heterodimer formation > gamma-Tubulin Ring Complex (gamma-TuRC) > component GCP5 (1); Cytoskeleton organisation > microtubular network > microtubule Tubulin heterodimer formation > gamma-Tubulin Ring Complex (gamma-TuRC) > component GCP6 (1); Cytoskeleton organisation > microtubular network > microtubule Tubulin heterodimer formation > gamma-Tubulin Ring Complex (gamma-TuRC) > regulatory component GCP-WD/NEDD1 (1)

Cytoskeleton organisation > microtubular network > microtubule Tubulin heterodimer formation > gamma-Tubulin Ring Complex (gamma-TuRC) > gamma tubulin component TUG1 (3):
- HanXRQChr15g0472351
- HanXRQChr17g0562591
- HanXRQChr04g0120991

Cytoskeleton organisation > microtubular network > microtubule Tubulin heterodimer formation > gamma-Tubulin Ring Complex (gamma-TuRC) > component GCP2 (3):
HanXRQChr14g0433021, HanXRQChr03g0062031, HanXRQChr03g0062021

Cytoskeleton organisation > microtubular network > microtubule Tubulin heterodimer formation > gamma-Tubulin Ring Complex (gamma-TuRC) > component GCP3 (2):
HanXRQChr15g0491321 HanXRQChr01g0010041

Cytoskeleton organisation > microtubular network > microtubule Tubulin heterodimer formation > gamma-Tubulin Ring Complex (gamma-TuRC) > component GCP4 (2):
- HanXRQChr04g0114151
- HanXRQChr10g0285011

Cytoskeleton organisation > microtubular network > microtubule Tubulin heterodimer formation > gamma-Tubulin Ring Complex (gamma-TuRC) > component GCP5 (1):
- HanXRQChr02g0059171

Cytoskeleton organisation > microtubular network > microtubule Tubulin heterodimer formation > gamma-Tubulin Ring Complex (gamma-TuRC) > component GCP6 (1):
- HanXRQChr03g0089821

Cytoskeleton organisation > microtubular network > microtubule Tubulin heterodimer formation > gamma-Tubulin Ring Complex (gamma-TuRC) > regulatory component GCP-WD/NEDD1 (1):
- HanXRQChr08g0221231
